Fatty acid beta-oxidation in Peribacillus muralis

Class: Lipid metabolism. Proteins placed by automatic annotation (unreviewed entries).

Member: 3-hydroxyacyl-CoA dehydrogenase (EC 1.1.1.35). Genes: ABE28_021815 (A0A1B3XUV8)
  a (3S)-3-hydroxyacyl-CoA + NAD(+) = a 3-oxoacyl-CoA + NADH + H(+) [RHEA:22432]
